One subsystem of AGORA2 Bacteroides uniformis ERR2230160, a genome-scale metabolic model of Bacteroides uniformis ERR2230160, version 2.01: 5 reactions and 4 genes.

- 1D-myo-inositol 1-phosphate(2-) ⇌ D-Glucose 6-phosphate in the cytosol. Myo-inositol-1-phosphate isomerase (EC 5.5.1.4), encoded by ERR2230160.contigs.RAST.CDS.3048.
- H2O + 1D-myo-inositol 1-phosphate(2-) → myo-inositol + phosphate in the cytosol. Myo-Inositol 1-Phosphatase (EC 3.1.3.25), encoded by ERR2230160.contigs.RAST.CDS.1338.
- myo-inositol + NAD+ → 2-Inosose + H+ + NADH in the cytosol. inositol 2 dehydrogenase (EC 1.1.1.18), encoded by ERR2230160.contigs.RAST.CDS.2403 or ERR2230160.contigs.RAST.CDS.2401.
- H2O + 1D-myo-inositol 3-phosphate(2-) → myo-inositol + phosphate in the cytosol. Myo-Inositol 3-Phosphatase (EC 3.1.3.25), encoded by ERR2230160.contigs.RAST.CDS.1338.
- H2O + 1D-myo-inositol 4-phosphate(2-) → myo-inositol + phosphate in the cytosol. Myo-Inositol 4-Phosphatase (EC 3.1.3.25), encoded by ERR2230160.contigs.RAST.CDS.1338.

Subsystem: Inositol phosphate metabolism